L-tyrosine biosynthesis in Oidiodendron maius Zn

Class: Amino-acid biosynthesis. Proteins placed by automatic annotation (unreviewed entries).

Sub-pathway: (4-hydroxyphenyl)pyruvate from prephenate (NADP(+) route)
Step 1 of 1: prephenate dehydrogenase (NADP(+)) (EC 1.3.1.13). Genes: OIDMADRAFT_206661 (A0A0C3CYY7)
  prephenate + NADP(+) = 3-(4-hydroxyphenyl)pyruvate + CO2 + NADPH [RHEA:21640]
